Organism: Streptomyces spinoverrucosus. Proteins placed by automatic annotation (unreviewed entries).

Sub-pathway: (S)-tetrahydrodipicolinate from L-aspartate
Step 1 of 4: aspartate kinase (EC 2.7.2.4). Genes: SSP24_40060 (A0A4Y3VKU4)
  L-aspartate + ATP = 4-phospho-L-aspartate + ADP [RHEA:23776]
Step 2 of 4: aspartate-semialdehyde dehydrogenase (EC 1.2.1.11). Genes: asd_1 (SSP24_40070, A0A4Y3VGX9), asd_2 (SSP24_49460, A0A4Y3VNF3)
  L-aspartate 4-semialdehyde + phosphate + NADP(+) = 4-phospho-L-aspartate + NADPH + H(+) [RHEA:24284]
Step 3 of 4: 4-hydroxy-tetrahydrodipicolinate synthase (EC 4.3.3.7). Genes: dapA1 (SSP24_19080, A0A4Y3VCX0), dapA2 (SSP24_40170, A0A4Y3VGY8)
  L-aspartate 4-semialdehyde + pyruvate = (2S,4S)-4-hydroxy-2,3,4,5-tetrahydrodipicolinate + H2O + H(+) [RHEA:34171]
Step 4 of 4: 4-hydroxy-tetrahydrodipicolinate reductase (EC 1.17.1.8). Genes: dapB (SSP24_40220, A0A4Y3VHL4)
  (S)-2,3,4,5-tetrahydrodipicolinate + NAD(+) + H2O = (2S,4S)-4-hydroxy-2,3,4,5-tetrahydrodipicolinate + NADH + H(+) [RHEA:35323]
  (S)-2,3,4,5-tetrahydrodipicolinate + NADP(+) + H2O = (2S,4S)-4-hydroxy-2,3,4,5-tetrahydrodipicolinate + NADPH + H(+) [RHEA:35331]

Sub-pathway: LL-2,6-diaminopimelate from (S)-tetrahydrodipicolinate (succinylase route)
Step 1 of 3: 2,3,4,5-tetrahydropyridine-2,6-dicarboxylate N-succinyltransferase (EC 2.3.1.117). Genes: dapD (SSP24_19050, A0A4Y3VEM0)
  (S)-2,3,4,5-tetrahydrodipicolinate + succinyl-CoA + H2O = (S)-2-succinylamino-6-oxoheptanedioate + CoA [RHEA:17325]

Sub-pathway: DL-2,6-diaminopimelate from LL-2,6-diaminopimelate
Step 1 of 1: diaminopimelate epimerase (EC 5.1.1.7). Genes: dapF (SSP24_69960, A0A4Y3VUB4)
  (2S,6S)-2,6-diaminopimelate = meso-2,6-diaminopimelate [RHEA:15393]

Sub-pathway: L-lysine from DL-2,6-diaminopimelate
Step 1 of 1: diaminopimelate decarboxylase (EC 4.1.1.20). Genes: lysA_1 (SSP24_46670, A0A4Y3VIZ2), lysA_2 (SSP24_61530, A0A4Y3VQL5)
  meso-2,6-diaminopimelate + H(+) = L-lysine + CO2 [RHEA:15101]

Pathway: L-lysine biosynthesis via DAP pathway (amino-acid biosynthesis) in Streptomyces spinoverrucosus.
